Pathway: Sulfur relay system - Nostoc linckia
KEGG pathway nlk04122
Organism: Nostoc linckia (Prokaryotes > Bacteria > Cyanobacteriota > Nostoc)
Genes are placed on KEGG's reference pathway by orthology. The organism may not use every step.
Only part of this genome's gene assignments is listed here.
Class: Genetic Information Processing > Folding, sorting and degradation

Ubiquitin and ubiquitin-like proteins (Ubls) are signalling messengers that control many cellular functions, such as cell proliferation, apoptosis, and DNA repair. It is suggested that Ub-protein modification evolved from prokaryotic sulfurtransfer systems. Molybdenum cofactor (Moco) and thiamin are sulfur-containing cofactors whose biosynthesis includes a key sulfur transfer step that uses unique sulfur carrier proteins, MoaD and ThiS. Ubiquitin, MoaD, and ThiS are all structurally related proteins whose C-termini are activated through adenylation by homologous E1-like enzymes. s2T biosynthesis may share similar chemistry with Moco and thiamin synthesis. In Saccharomyces cerevisiae, Urm1 and Uba4 function as part of a ubl protein conjugation system, though they have sequence homology to bacterial sulfur-transfer enzymes and the ability to function in sulfur transfer.

[Genes]
- NIES25_66690: molybdopterin biosynthesis MoaE protein [K03635; EC 2.8.1.12]
- NIES25_03860: class V aminotransferase [K04487; EC 2.8.1.7]
- NIES25_07000: nitrogenase metalloclusters biosynthesis protein nifS [K04487; EC 2.8.1.7]
- NIES25_15750: class V aminotransferase [K04487; EC 2.8.1.7]
